One subsystem of Gut microbiome atlas model msp_1987, a genome-scale metabolic model of unclassified Muribaculaceae (metagenomic species pangenome msp_1987): 8 reactions.
The model file names no subsystems; reactions are grouped by the subsystem or pathway that their identifiers have in BiGG, VMH, KEGG or MetaCyc, so a group may be only a fragment of its pathway.

1. Taurocholate amidohydrolase, EC 3.5.1.24
   H2O + Taurocholate <-> Taurine + Cholate  (cytosol)

2. chenodeoxycholoyltaurine amidohydrolase, EC 3.5.1.24, 3.5.1.74
   H2O + Taurochenodeoxycholate <-> Taurine + Chenodiol  (cytosol)

3. Glycochenodeoxycholate amidohydrolase, EC 3.5.1.24
   H2O + Glycochenodeoxycholate <-> Glycine + Chenodiol  (cytosol)

4. Glycocholate amidohydrolase, EC 3.5.1.24
   H2O + Glycocholate <-> Glycine + Cholate  (cytosol)

5. 3alpha,7alpha-Dihydroxy-5beta-cholestane:NAD+ oxidoreductase, EC 1.1.1.50, 1.1.1.53
   NADH + H+ + 7alpha-Hydroxy-5beta-cholestan-3-one -> NAD + 5beta-Cholestane-3alpha,7alpha-diol  (cytosol)

6. 3alpha,7alpha-Dihydroxy-5beta-cholestane:NADP+ oxidoreductase, EC 1.1.1.50, 1.1.1.53
   NADPH + H+ + 7alpha-Hydroxy-5beta-cholestan-3-one -> NADP + 5beta-Cholestane-3alpha,7alpha-diol  (cytosol)

7. 3alpha,7alpha,12alpha-Trihydroxy-5beta-cholestane:NAD+, EC 1.1.1.50, 1.1.1.53
   NADH + H+ + 7alpha,12alpha-Dihydroxy-5beta-cholestan-3-one -> NAD + 3alpha,7alpha,12alpha-Trihydroxycoprostane  (cytosol)

8. 3alpha,7alpha,12alpha-Trihydroxy-5beta-cholestane:NADP+, EC 1.1.1.50, 1.1.1.53
   NADPH + H+ + 7alpha,12alpha-Dihydroxy-5beta-cholestan-3-one -> NADP + 3alpha,7alpha,12alpha-Trihydroxycoprostane  (cytosol)

Subsystem: Primary bile acid biosynthesis